MapMan bin: Polyamine metabolism > putrescine biosynthesis > plastidial/nuclear pathway > arginine decarboxylase
Species: Tripterygium wilfordii
Database: MapMan bin assignment (PLAZA 5.0)
Identifier: 8.1.1.1
Parent bin: Polyamine metabolism > putrescine biosynthesis > plastidial/nuclear pathway

Genes assigned to this bin (2):
- TWI79G0104
- TWI75G1141
